A KEGG organism pathway
Organism: Liolophura japonica (common chiton) (Eukaryotes > Animals > other Protostomes > Mollusks)
Derived from the reference map by orthology, which does not show that the pathway is active here.
Only part of this genome's gene assignments is listed here.

## Reaction sequence 1 (genes listed for only part of it)
1) Glycine => 5-Aminolevulinate. Succinyl-CoA + Glycine <=> 5-Aminolevulinate + CoA + CO2 (R00830, EC 2.3.1.37). Catalysed by 5-aminolevulinate synthase: 135471250.
2) 5-Aminolevulinate => Porphobilinogen. 2 5-Aminolevulinate <=> Porphobilinogen + 2 H2O (R00036, EC 4.2.1.24). Catalysed by porphobilinogen synthase: 135480612.
3) Porphobilinogen => Hydroxymethylbilane. 4 Porphobilinogen + H2O <=> Hydroxymethylbilane + 4 Ammonia (R00084, EC 2.5.1.61). Catalysed by hydroxymethylbilane synthase: 135475786.
4) Hydroxymethylbilane => Uroporphyrinogen III. Hydroxymethylbilane <=> Uroporphyrinogen III + H2O (R03165, EC 4.2.1.75). Catalysed by uroporphyrinogen-III synthase: 135469267.
5) Uroporphyrinogen III => Coproporphyrinogen III. Uroporphyrinogen III <=> Coproporphyrinogen III + 4 CO2 (R03197, EC 4.1.1.37). Catalysed by uroporphyrinogen decarboxylase: 135471112.
6) Coproporphyrinogen III => Protoporphyrinogen IX. Coproporphyrinogen III + Oxygen <=> Protoporphyrinogen IX + 2 CO2 + 2 H2O (R03220, EC 1.3.3.3). Catalysed by coproporphyrinogen III oxidase: 135468677.
7) Protoporphyrinogen IX => Protoporphyrin. Protoporphyrinogen IX + 3 Oxygen <=> Protoporphyrin + 3 Hydrogen peroxide (R03222, EC 1.3.3.4). Catalysed by protoporphyrinogen/coproporphyrinogen III oxidase: 135462138.
8) Protoporphyrin => Heme. Reaction R00310.

## Further reactions
L-Glutamate => L-Glutamyl-tRNA(Glu). tRNA(Glu) + L-Glutamate + ATP <=> L-Glutamyl-tRNA(Glu) + Diphosphate + AMP (R05578, EC 6.1.1.17). Catalysed by glutamyl-tRNA synthetase: 135479079; bifunctional glutamyl/prolyl-tRNA synthetase: 135469357.
Cob(II)yrinate a,c diamide => Adenosyl cobyrinate a,c diamide. 2 ATP + 2 Cob(II)yrinate a,c diamide + [Reduced NADPH---hemoprotein reductase] <=> 2 Triphosphate + 2 Adenosyl cobyrinate a,c diamide + [Oxidized NADPH---hemoprotein reductase] (R12184, EC 2.5.1.17). Catalysed by cob(I)alamin adenosyltransferase: 135476202.
Coproporphyrinogen III => Coproporphyrin III. Coproporphyrinogen III + 3 Oxygen <=> Coproporphyrin III + 3 Hydrogen peroxide (R04178, EC 1.3.3.15). Catalysed by protoporphyrinogen/coproporphyrinogen III oxidase: 135462138.
Cob(I)yrinate a,c diamide => Adenosyl cobyrinate a,c diamide. Cob(I)yrinate a,c diamide + ATP <=> Adenosyl cobyrinate a,c diamide + Triphosphate (R05220, EC 2.5.1.17). Catalysed by cob(I)alamin adenosyltransferase: 135476202.
Uroporphyrinogen I => Coproporphyrinogen I. Uroporphyrinogen I <=> Coproporphyrinogen I + 4 CO2 (R04972, EC 4.1.1.37). Catalysed by uroporphyrinogen decarboxylase: 135471112.
Fe2+ => Fe3+. Oxygen + 4 Fe2+ + 4 H+ <=> 4 Fe3+ + 2 H2O (R00078, EC 1.16.3.1). Catalysed by ferritin heavy chain: 135466406, 135467110, 135468844, 135468970, 135469012, 135469305, 135469416, 135469432; ceruloplasmin: 135466784; frataxin: 135473917.
Biliverdin => Bilirubin. Bilirubin + NAD+ <=> Biliverdin + NADH + H+ (R02391, EC 1.3.1.24). Catalysed by biliverdin reductase: 135461257; biliverdin reductase / flavin reductase: 135466868.
Bilirubin => Bilirubin beta-diglucuronide. 2 UDP-glucuronate + Bilirubin <=> 2 UDP + Bilirubin beta-diglucuronide (R02389, EC 2.4.1.17). Catalysed by glucuronosyltransferase: 135463298, 135470568, 135473139, 135473962, 135475312.
Biliverdin => Bilirubin. Bilirubin + NADP+ <=> Biliverdin + NADPH + H+ (R02393, EC 1.3.1.24). Catalysed by biliverdin reductase: 135461257; biliverdin reductase / flavin reductase: 135466868.
Heme => Cytochrome c. Cytochrome c <=> Apocytochrome c + Heme (R02480, EC 4.4.1.17). Catalysed by cytochrome c heme-lyase: 135471315.
Heme => Heme O. Heme + H2O + trans,trans-Farnesyl diphosphate <=> Heme O + Diphosphate (R07411, EC 2.5.1.141). Catalysed by heme o synthase: 135470289.
Heme O => Heme A. Heme O + H2O + 2 Acceptor <=> Heme A + 2 Reduced acceptor (R07412, EC 1.17.99.9). Catalysed by heme a synthase: 135466385.
Cob(I)alamin => Cobamide coenzyme. ATP + Cob(I)alamin <=> Triphosphate + Cobamide coenzyme (R01492, EC 2.5.1.17). Catalysed by cob(I)alamin adenosyltransferase: 135476202.
Cobinamide => Adenosyl cobinamide. ATP + Cobinamide <=> Triphosphate + Adenosyl cobinamide (R07268, EC 2.5.1.17). Catalysed by cob(I)alamin adenosyltransferase: 135476202.

This pathway is Porphyrin metabolism - Liolophura japonica (common chiton).
KEGG pathway ljp00860
Class: Metabolism > Metabolism of cofactors and vitamins

## Modules complete in this genome
Heme biosynthesis, animals and fungi, glycine => heme (M00868)
